Shq1
Organism: Mus musculus (translated from human by orthology)
Identifier: Q7TMX5
Protein name: Protein SHQ1 homolog

Regulation collected from pathway and interaction resources:
- Ar (Androgen receptor) regulates transcription of Shq1 [HTRIdb; PMID 20610535]
- Foxp3 (Forkhead box protein P3) regulates transcription of Shq1 [HTRIdb; PMID 20554955]
- Tp63 (Tumor protein 63) induces transcription of Shq1 [HTRI, HTRIdb, DoRothEA confidence D; PMID 17521434]
- Binding partners, no direction known: Dkc1 [BioGRID, HINT, IntAct; PMID 25553844, 22085966, 29178645, 33961781]